Organism: Flavobacterium indicum GPTSA100-9 = DSM 17447. Proteins placed by automatic annotation (unreviewed entries).

Sub-pathway: GMP from XMP (L-Gln route)
Step 1 of 1: GMP synthase (glutamine-hydrolyzing) (EC 6.3.5.2). Genes: guaA (KQS_06495, H8XPI5)
  XMP + L-glutamine + ATP + H2O = GMP + L-glutamate + AMP + diphosphate + 2 H(+) [RHEA:11680]

Pathway: GMP biosynthesis (purine metabolism) in Flavobacterium indicum GPTSA100-9 = DSM 17447.
